AGORA2 Lachnospiraceae nov ERR2221212: Pentose phosphate pathway
Organism: Lachnospiraceae nov ERR2221212
23 reactions and 78 genes.
Reactions are grouped by the subsystem they have in other AGORA2 strains.

- ATP + 2-deoxy-D-ribose -> 2-deoxy-D-ribose 5-phosphate(2-) + ADP + H+ in the cytoplasm. Deoxyribokinase (EC 2.7.1.15), encoded by ERR2221212.contigs.RAST.CDS.5893 or ERR2221212.contigs.RAST.CDS.4783 or ERR2221212.contigs.RAST.CDS.6266 or ERR2221212.contigs.RAST.CDS.6265 or ERR2221212.contigs.RAST.CDS.4772 or ERR2221212.contigs.RAST.CDS.6013 or ERR2221212.contigs.RAST.CDS.3972 or ERR2221212.contigs.RAST.CDS.4498 or ERR2221212.contigs.RAST.CDS.4121.
- 2-deoxy-D-ribose 5-phosphate(2-) <-> Acetaldehyde + Glyceraldehyde 3-phosphate in the cytoplasm. 2-Deoxy-D-ribose-5-phosphate acetaldehyde-lyase (EC 4.1.2.4), encoded by ERR2221212.contigs.RAST.CDS.2030 or ERR2221212.contigs.RAST.CDS.1717 or ERR2221212.contigs.RAST.CDS.4785.
- 2-Dehydro-3-deoxy-D-gluconate 6-phosphate <-> Glyceraldehyde 3-phosphate + Pyruvate in the cytoplasm. 2-dehydro-3-deoxy-D-gluconate-6-phosphate (EC 4.1.2.14), encoded by ERR2221212.contigs.RAST.CDS.5603 and ERR2221212.contigs.RAST.CDS.5603.
- Glyceraldehyde 3-phosphate + Sedoheptulose 7-phosphate <-> D-Erythrose 4-phosphate + D-Fructose 6-phosphate in the cytoplasm. Transaldolase (EC 2.2.1.2), encoded by ERR2221212.contigs.RAST.CDS.6015 or ERR2221212.contigs.RAST.CDS.6492.
- Sedoheptulose 1,7-bisphosphate <-> Dihydroxyacetone phosphate + D-Erythrose 4-phosphate in the cytoplasm. Sedoheptulose 1,7-bisphosphate D-glyceraldehyde-3-phosphate-lyase (EC 4.1.2.13), encoded by ERR2221212.contigs.RAST.CDS.5135 or ERR2221212.contigs.RAST.CDS.2526 or ERR2221212.contigs.RAST.CDS.4069 or ERR2221212.contigs.RAST.CDS.2199 or ERR2221212.contigs.RAST.CDS.4497 or ERR2221212.contigs.RAST.CDS.2921 or ERR2221212.contigs.RAST.CDS.5895 or ERR2221212.contigs.RAST.CDS.3703 or ERR2221212.contigs.RAST.CDS.3639 or ERR2221212.contigs.RAST.CDS.1713 or ERR2221212.contigs.RAST.CDS.2198 or ERR2221212.contigs.RAST.CDS.2662.
- D-Erythrose 4-phosphate + D-xylulose 5-phosphate(2-) <-> D-Fructose 6-phosphate + Glyceraldehyde 3-phosphate in the cytoplasm. Transketolase (EC 2.2.1.1), encoded by ERR2221212.contigs.RAST.CDS.5536 or ERR2221212.contigs.RAST.CDS.955 or ERR2221212.contigs.RAST.CDS.4736 or ERR2221212.contigs.RAST.CDS.1584 or ERR2221212.contigs.RAST.CDS.5153 or ERR2221212.contigs.RAST.CDS.6605 or ERR2221212.contigs.RAST.CDS.4145 or ERR2221212.contigs.RAST.CDS.355 or ERR2221212.contigs.RAST.CDS.3415 or ERR2221212.contigs.RAST.CDS.354 or ERR2221212.contigs.RAST.CDS.954 or ERR2221212.contigs.RAST.CDS.1585 or ERR2221212.contigs.RAST.CDS.6606 or ERR2221212.contigs.RAST.CDS.5152 or ERR2221212.contigs.RAST.CDS.4734 or ERR2221212.contigs.RAST.CDS.3416 or ERR2221212.contigs.RAST.CDS.953 or ERR2221212.contigs.RAST.CDS.4146.
- alpha-D-Ribose 5-phosphate + D-xylulose 5-phosphate(2-) <-> Glyceraldehyde 3-phosphate + Sedoheptulose 7-phosphate in the cytoplasm. Transketolase (EC 2.2.1.1), encoded by ERR2221212.contigs.RAST.CDS.5536 or ERR2221212.contigs.RAST.CDS.5153 or ERR2221212.contigs.RAST.CDS.1584 or ERR2221212.contigs.RAST.CDS.4736 or ERR2221212.contigs.RAST.CDS.955 or ERR2221212.contigs.RAST.CDS.355 or ERR2221212.contigs.RAST.CDS.3415 or ERR2221212.contigs.RAST.CDS.4145 or ERR2221212.contigs.RAST.CDS.6605 or ERR2221212.contigs.RAST.CDS.354 or ERR2221212.contigs.RAST.CDS.6606 or ERR2221212.contigs.RAST.CDS.5152 or ERR2221212.contigs.RAST.CDS.4734 or ERR2221212.contigs.RAST.CDS.1585 or ERR2221212.contigs.RAST.CDS.954 or ERR2221212.contigs.RAST.CDS.4146 or ERR2221212.contigs.RAST.CDS.953 or ERR2221212.contigs.RAST.CDS.3416.
- ATP + Sedoheptulose 7-phosphate -> ADP + H+ + Sedoheptulose 1,7-bisphosphate in the cytoplasm. ATPSedoheptulose 7-phosphate 1-phosphotransferase (EC 2.7.1.11), encoded by ERR2221212.contigs.RAST.CDS.1341 or ERR2221212.contigs.RAST.CDS.1334 or ERR2221212.contigs.RAST.CDS.3704 or ERR2221212.contigs.RAST.CDS.2490 or ERR2221212.contigs.RAST.CDS.4457 or ERR2221212.contigs.RAST.CDS.1009 or ERR2221212.contigs.RAST.CDS.2200 or ERR2221212.contigs.RAST.CDS.1168.
- 2-Deoxy-D-ribose 1-phosphate <-> 2-deoxy-D-ribose 5-phosphate(2-) in the cytoplasm. 2-Deoxy-D-Ribose 1-Phosphate 1, 5-Phosphomutase Ec:5.4.2.7, encoded by ERR2221212.contigs.RAST.CDS.3799 or ERR2221212.contigs.RAST.CDS.2031.
- beta-D-glucose 6-phosphate + NADP+ <-> 6-phospho-D-glucono-1,5-lactone + H+ + NADPH in the cytoplasm. beta-D-Glucose-6-phosphateNADP+ 1-oxoreductase (EC 1.1.1.49), encoded by ERR2221212.contigs.RAST.CDS.1125.
- 6-phospho-D-glucono-1,5-lactone + H2O -> 6-Phospho-D-gluconate + H+ in the cytoplasm. 6-Phosphogluconolactonase (EC 3.1.1.31), encoded by ERR2221212.contigs.RAST.CDS.5100 or ERR2221212.contigs.RAST.CDS.1123.
- 6-Phospho-D-gluconate + NADP+ -> CO2 + NADPH + D-ribulose 5-phosphate(2-) in the cytoplasm. Phosphogluconate Dehydrogenase (EC 1.1.1.351, 1.1.1.44), encoded by ERR2221212.contigs.RAST.CDS.1124.
- D-ribulose 5-phosphate(2-) <-> D-xylulose 5-phosphate(2-) in the cytoplasm. Ribulose 5-Phosphate 3-Epimerase (EC 5.1.3.1), encoded by ERR2221212.contigs.RAST.CDS.2672 or ERR2221212.contigs.RAST.CDS.1888 or ERR2221212.contigs.RAST.CDS.796 or ERR2221212.contigs.RAST.CDS.715.
- alpha-D-Ribose 5-phosphate <-> D-ribulose 5-phosphate(2-) in the cytoplasm. Ribose-5-Phosphate Isomerase (EC 5.3.1.6), encoded by ERR2221212.contigs.RAST.CDS.1037 or ERR2221212.contigs.RAST.CDS.5098 or ERR2221212.contigs.RAST.CDS.2488.
- 6-Phospho-D-gluconate + NAD+ -> CO2 + NADH + D-ribulose 5-phosphate(2-) in the cytoplasm. phosphogluconate dehydrogenase, NAD-dependent, encoded by ERR2221212.contigs.RAST.CDS.1124.
- D-Glucose 6-phosphate + NADP+ -> 6-phospho-D-glucono-1,5-lactone + H+ + NADPH in the cytoplasm. glucose 6-phosphate dehydrogenase, encoded by ERR2221212.contigs.RAST.CDS.1125.
- D-gluconate -> 2-Dehydro-3-deoxy-D-gluconate + H2O in the cytoplasm. Gluconate dehydratase (EC 4.2.1.39), encoded by ERR2221212.contigs.RAST.CDS.2079 or ERR2221212.contigs.RAST.CDS.6534 or ERR2221212.contigs.RAST.CDS.2080.
- alpha-D-Ribose 1-phosphate <-> alpha-D-Ribose 5-phosphate in the cytoplasm. Phosphopentomutase (EC 5.4.2.-, 5.4.2.2, 5.4.2.7), encoded by ERR2221212.contigs.RAST.CDS.2031 or ERR2221212.contigs.RAST.CDS.3799.
- ATP + alpha-D-Ribose 5-phosphate <-> AMP + H+ + 5-Phospho-alpha-D-ribose 1-diphosphate in the cytoplasm. Phosphoribosylpyrophosphate Synthetase (EC 2.7.6.1), encoded by ERR2221212.contigs.RAST.CDS.2456 or ERR2221212.contigs.RAST.CDS.1567.
- ATP + D-ribose -> ADP + H+ + alpha-D-Ribose 5-phosphate in the cytoplasm. Ribokinase (EC 2.7.1.15), encoded by ERR2221212.contigs.RAST.CDS.4498 or ERR2221212.contigs.RAST.CDS.3972 or ERR2221212.contigs.RAST.CDS.4121 or ERR2221212.contigs.RAST.CDS.4783 or ERR2221212.contigs.RAST.CDS.5893 or ERR2221212.contigs.RAST.CDS.6013 or ERR2221212.contigs.RAST.CDS.4772 or ERR2221212.contigs.RAST.CDS.6265 or ERR2221212.contigs.RAST.CDS.6266.
- ATP + D-ribulose -> ADP + H+ + D-ribulose 5-phosphate(2-) in the cytoplasm. D-Ribulokinase (EC 2.7.1.47), encoded by ERR2221212.contigs.RAST.CDS.5463.
- ATP + L-Ribulose -> ADP + H+ + L-Ribulose 5-phosphate in the cytoplasm. L-ribulokinase (L-ribulose) (EC 2.7.1.16), encoded by ERR2221212.contigs.RAST.CDS.5463.
- ATP + D-xylulose -> ADP + H+ + D-xylulose 5-phosphate(2-) in the cytoplasm. Xylulokinase (EC 2.7.1.17), encoded by ERR2221212.contigs.RAST.CDS.4148 or ERR2221212.contigs.RAST.CDS.2673 or ERR2221212.contigs.RAST.CDS.2173 or ERR2221212.contigs.RAST.CDS.1766 or ERR2221212.contigs.RAST.CDS.1589 or ERR2221212.contigs.RAST.CDS.5437.

Genes: ERR2221212.contigs.RAST.CDS.5893, ERR2221212.contigs.RAST.CDS.4783, ERR2221212.contigs.RAST.CDS.6266, ERR2221212.contigs.RAST.CDS.6265, ERR2221212.contigs.RAST.CDS.4772, ERR2221212.contigs.RAST.CDS.6013, ERR2221212.contigs.RAST.CDS.3972, ERR2221212.contigs.RAST.CDS.4498, ERR2221212.contigs.RAST.CDS.4121, ERR2221212.contigs.RAST.CDS.2030, ERR2221212.contigs.RAST.CDS.1717, ERR2221212.contigs.RAST.CDS.4785, ERR2221212.contigs.RAST.CDS.5603, ERR2221212.contigs.RAST.CDS.5135, ERR2221212.contigs.RAST.CDS.2526, ERR2221212.contigs.RAST.CDS.4069, ERR2221212.contigs.RAST.CDS.2199, ERR2221212.contigs.RAST.CDS.4497, ERR2221212.contigs.RAST.CDS.2921, ERR2221212.contigs.RAST.CDS.5895, ERR2221212.contigs.RAST.CDS.3703, ERR2221212.contigs.RAST.CDS.3639, ERR2221212.contigs.RAST.CDS.1713, ERR2221212.contigs.RAST.CDS.2198, ERR2221212.contigs.RAST.CDS.2662, ERR2221212.contigs.RAST.CDS.1125, ERR2221212.contigs.RAST.CDS.2079, ERR2221212.contigs.RAST.CDS.6534, ERR2221212.contigs.RAST.CDS.2080, ERR2221212.contigs.RAST.CDS.1124, ERR2221212.contigs.RAST.CDS.1341, ERR2221212.contigs.RAST.CDS.1334, ERR2221212.contigs.RAST.CDS.3704, ERR2221212.contigs.RAST.CDS.2490, ERR2221212.contigs.RAST.CDS.4457, ERR2221212.contigs.RAST.CDS.1009, ERR2221212.contigs.RAST.CDS.2200, ERR2221212.contigs.RAST.CDS.1168, ERR2221212.contigs.RAST.CDS.5100, ERR2221212.contigs.RAST.CDS.1123, ERR2221212.contigs.RAST.CDS.2031, ERR2221212.contigs.RAST.CDS.3799, ERR2221212.contigs.RAST.CDS.2456, ERR2221212.contigs.RAST.CDS.1567, ERR2221212.contigs.RAST.CDS.5463, ERR2221212.contigs.RAST.CDS.2672, ERR2221212.contigs.RAST.CDS.1888, ERR2221212.contigs.RAST.CDS.796, ERR2221212.contigs.RAST.CDS.715, ERR2221212.contigs.RAST.CDS.1037, ERR2221212.contigs.RAST.CDS.5098, ERR2221212.contigs.RAST.CDS.2488, ERR2221212.contigs.RAST.CDS.6015, ERR2221212.contigs.RAST.CDS.6492, ERR2221212.contigs.RAST.CDS.5536, ERR2221212.contigs.RAST.CDS.5153, ERR2221212.contigs.RAST.CDS.1584, ERR2221212.contigs.RAST.CDS.4736, ERR2221212.contigs.RAST.CDS.955, ERR2221212.contigs.RAST.CDS.355, ERR2221212.contigs.RAST.CDS.3415, ERR2221212.contigs.RAST.CDS.4145, ERR2221212.contigs.RAST.CDS.6605, ERR2221212.contigs.RAST.CDS.354, ERR2221212.contigs.RAST.CDS.6606, ERR2221212.contigs.RAST.CDS.5152, ERR2221212.contigs.RAST.CDS.4734, ERR2221212.contigs.RAST.CDS.1585, ERR2221212.contigs.RAST.CDS.954, ERR2221212.contigs.RAST.CDS.4146, ERR2221212.contigs.RAST.CDS.953, ERR2221212.contigs.RAST.CDS.3416, ERR2221212.contigs.RAST.CDS.4148, ERR2221212.contigs.RAST.CDS.2673, ERR2221212.contigs.RAST.CDS.2173, ERR2221212.contigs.RAST.CDS.1766, ERR2221212.contigs.RAST.CDS.1589, ERR2221212.contigs.RAST.CDS.5437